Organism: Triticum aestivum
Source: MapMan bin assignment (PLAZA 5.0)

Genes assigned to this bin (9):
- LOC123108100 (translation initiation factor IF3-1, mitochondrial)
- LOC123113806 (translation initiation factor IF3-1, mitochondrial)
- LOC123123308 (translation initiation factor IF3-1, mitochondrial)
- LOC123128749 (translation initiation factor IF3-4, chloroplastic)
- LOC123131545 (translation initiation factor IF3-1, mitochondrial)
- LOC123135350 (translation initiation factor IF3-1, mitochondrial)
- LOC123139069 (translation initiation factor IF3-4, chloroplastic)
- LOC123142893 (translation initiation factor IF3-1, mitochondrial)
- LOC123145886 (translation initiation factor IF3-4, chloroplastic)

MapMan bin: Protein biosynthesis > organelle machinery > translation initiation > initiation factor (IF-3)
Identifier: 17.7.3.4
Parent bin: Protein biosynthesis > organelle machinery > translation initiation
